Organism: Rubricella aquisinus. Proteins placed by automatic annotation (unreviewed entries).

Member: anhydro-N-acetylmuramic acid kinase (EC 2.7.1.170). Genes: anmK (FHS89_000833, A0A840X2C8)
  1,6-anhydro-N-acetyl-beta-muramate + ATP + H2O = N-acetyl-D-muramate 6-phosphate + ADP + H(+) [RHEA:24952]

Pathway: peptidoglycan recycling (cell wall biogenesis) in Rubricella aquisinus.
